L-homocysteine biosynthesis in Colletotrichum asianum

Class: Amino-acid biosynthesis. Proteins placed by automatic annotation (unreviewed entries).

Sub-pathway: L-homocysteine from S-adenosyl-L-homocysteine
Step 1 of 1: adenosylhomocysteinase (EC 3.13.2.1). Genes: GQ607_015589 (A0A8H3VYA1)
  S-adenosyl-L-homocysteine + H2O = L-homocysteine + adenosine [RHEA:21708]
